A KEGG organism pathway
Organism: Ostrinia furnacalis (Asian corn borer) (Eukaryotes > Animals > Insects > Lepidoptera)
Genes are placed on KEGG's reference pathway by orthology. The organism may not use every step.

[Reactions]
  5'-Deoxy-5-fluorocytidine => Doxifluridine (JP19/INN). 5'-Deoxy-5-fluorocytidine + H2O <=> 5'-Deoxy-5-fluorouridine + Ammonia (R08221, EC 3.5.4.5). Catalysed by cytidine deaminase: 114353752.
  Fluorouracil (JP19/USP/INN) => 5,6-Dihydro-5-fluorouracil. 5-FU + NADPH + H+ <=> 5,6-Dihydro-5-fluorouracil + NADP+ (R08226, EC 1.3.1.2). Catalysed by dihydropyrimidine dehydrogenase (NADP+): su(r) (114365800).
  5,6-Dihydro-5-fluorouracil => alpha-Fluoro-beta-ureidopropionic acid. 5,6-Dihydro-5-fluorouracil + H2O <=> alpha-Fluoro-beta-ureidopropionic acid (R08227, EC 3.5.2.2). Catalysed by dihydropyrimidinase: 114365276.
  alpha-Fluoro-beta-ureidopropionic acid => alpha-Fluoro-beta-alanine. alpha-Fluoro-beta-ureidopropionic acid + H2O <=> alpha-Fluoro-beta-alanine + CO2 + Ammonia (R08228, EC 3.5.1.6). Catalysed by beta-ureidopropionase: 114357848.
  Fluorouracil (JP19/USP/INN) <=> 5-Fluorouridine. 5-FU + alpha-D-Ribose 1-phosphate <=> 5-Fluorouridine + Orthophosphate (R08229, EC 2.4.2.3). Catalysed by uridine phosphorylase: 114350528, 114355473.
  5-Fluorouridine => 5-Fluorouridine monophosphate. 5-Fluorouridine + ATP <=> 5-Fluorouridine monophosphate + ADP (R08232, EC 2.7.1.48). Catalysed by uridine kinase: 114352421, 114358547.
  5-Fluorouridine monophosphate => 5-Fluorouridine diphosphate. ATP + 5-Fluorouridine monophosphate <=> ADP + 5-Fluorouridine diphosphate (R11891, EC 2.7.4.14). Catalysed by UMP-CMP kinase: Dak1 (114364778).
  5-Fluorouridine diphosphate => 5-Fluorodeoxyuridine diphosphate. 5-Fluorodeoxyuridine diphosphate + Thioredoxin disulfide + H2O <=> 5-Fluorouridine diphosphate + Thioredoxin (R11893, EC 1.17.4.1). Catalysed by ribonucleoside-diphosphate reductase subunit M1: RnrL (114349888), 114357256; ribonucleoside-diphosphate reductase subunit M2: RnrS (114353245).
  5-Fluorodeoxyuridine diphosphate => 5-Fluorodeoxyuridine triphosphate. ATP + 5-Fluorodeoxyuridine diphosphate <=> ADP + 5-Fluorodeoxyuridine triphosphate (R11895, EC 2.7.4.6). Catalysed by nucleoside-diphosphate kinase: awd (114359127), nmdyn-D7 (114365759), 114365775, 114365858.
  5-Fluorodeoxyuridine triphosphate => 5-Fluorodeoxyuridine monophosphate. 5-Fluorodeoxyuridine triphosphate + H2O <=> 5-Fluorodeoxyuridine monophosphate + Diphosphate (R11896, EC 3.6.1.23). Catalysed by dUTP diphosphatase: dUTPase (114351305).
  5-Fluorodeoxyuridine monophosphate => 5-Fluorodeoxyuridine diphosphate. ATP + 5-Fluorodeoxyuridine monophosphate <=> ADP + 5-Fluorodeoxyuridine diphosphate (R11892, EC 2.7.4.14). Catalysed by UMP-CMP kinase: Dak1.
  5-Fluorouridine diphosphate => 5-Fluorouridine triphosphate. ATP + 5-Fluorouridine diphosphate <=> ADP + 5-Fluorouridine triphosphate (R11894, EC 2.7.4.6). Catalysed by nucleoside-diphosphate kinase: awd, nmdyn-D7, 114365775, 114365858.
  Fluorouracil (JP19/USP/INN) => 5-Fluorouridine monophosphate. 5-FU + 5-Phospho-alpha-D-ribose 1-diphosphate <=> 5-Fluorouridine monophosphate + Diphosphate (R08231, EC 2.4.2.10). Catalysed by uridine monophosphate synthetase: 114354798, 114360266.
  Mercaptopurine (INN) => 6-Thiourate. 6-Mercaptopurine + 2 H2O + 2 Oxygen <=> 6-Thiourate + 2 Hydrogen peroxide (R08235, EC 1.17.3.2). Catalysed by xanthine dehydrogenase/oxidase: ry (114354018), Xdh2 (114354019), 114355388, 114355432, 114355434, 114357816, 114357817, 114364650, 114364654, 114364657, 114366400.
  6-Thioinosine-5'-monophosphate => 6-Thioxanthine 5'-monophosphate. 6-Thioinosine-5'-monophosphate + NAD+ + H2O <=> 6-Thioxanthine 5'-monophosphate + NADH + H+ (R08240, EC 1.1.1.205). Catalysed by IMP dehydrogenase: ras (114354824).
  6-Thioxanthine 5'-monophosphate => 6-Thioguanosine monophosphate. 6-Thioxanthine 5'-monophosphate + ATP + L-Glutamine + H2O <=> 6-Thioguanosine monophosphate + AMP + Diphosphate + L-Glutamate (R08244, EC 6.3.5.2). Catalysed by GMP synthase (glutamine-hydrolysing): bur (114356263).
  6-Mercaptopurine ribonucleoside triphosphate => 6-Thioinosine-5'-monophosphate. 6-Mercaptopurine ribonucleoside triphosphate + H2O <=> 6-Thioinosine-5'-monophosphate + Diphosphate (R08243, EC 3.6.1.66). Catalysed by XTP/dITP diphosphohydrolase: 114355834.
  Hepatotoxins => R-S-Glutathione. Hepatotoxins + Glutathione <=> R-S-Glutathione (R11905, EC 2.5.1.18). Catalysed by glutathione S-transferase: 114351143, 114351144, 114352693, 114352694, 114352930, gfzf (114353950), GSTe6 (114354139), 114354591, GSTt1 (114357527), GSTo2 (114358125), GSTd2 (114359747), GSTd3 (114359748), 114360772, 114360773, GSTd1 (114360811), 114362834, GSTe2 (114363146), GSTo3 (114363188), 114366528.
  SN-38 => SN38 glucuronide. SN-38 + UDP-glucuronate <=> SN38 glucuronide + UDP (R08259, EC 2.4.1.17). Catalysed by glucuronosyltransferase: UGT42A1 (114350056), UGT44A1 (114350074), 114350091, UGT46A2 (114350341), 114352631, 114352649, 114353020, Ugt2 (114356398), 114357080, 114357096, 114357098, 114357099, 114357101, 114357102, 114357736, 114357739, 114357741, 114358082, 114358169, 114358489, 114358977, 114360715, 114360717, 114363589, 114364052, 114365421, 114365422, 114365436, UGT47A1 (114365860), 114366667, 114366669.
  SN38 glucuronide => SN-38. SN38 glucuronide + H2O <=> SN-38 + D-Glucuronate (R08260, EC 3.2.1.31). Catalysed by beta-glucuronidase: 114356996.

This pathway is Drug metabolism - other enzymes - Ostrinia furnacalis (Asian corn borer).
KEGG pathway ofu00983
Class: Metabolism > Xenobiotics biodegradation and metabolism
